Glutathione metabolism - Candidatus Sulfidibacterium hydrothermale
KEGG pathway shyr00480
Organism: Candidatus Sulfidibacterium hydrothermale (Prokaryotes > Bacteria > Bacteroidota > Sulfidibacterium)
Derived from the reference map by orthology, which does not show that the pathway is active here.
Class: Metabolism > Metabolism of other amino acids

Reactions:
  5-Oxoproline => L-Glutamate. ATP + 5-Oxoproline + 2 H2O <=> ADP + Orthophosphate + L-Glutamate (R00251, EC 3.5.2.9). Catalysed by 5-oxoprolinase (ATP-hydrolysing): LA303_04355.
  Glutathione => Cys-Gly + L-Glutamate. Glutathione + H2O <=> Cys-Gly + L-Glutamate (R00494, EC 3.4.19.13). Catalysed by gamma-glutamyltranspeptidase / glutathione hydrolase: ggt (LA303_11155).
  Cys-Gly => Glycine + L-Cysteine. Cys-Gly + H2O <=> L-Cysteine + Glycine (R00899, EC 3.4.11.1, 3.4.13.-). Catalysed by leucyl aminopeptidase: LA303_01450; dipeptidase D: LA303_06455, LA303_11690.
  Glutathione + L-Amino acid => (5-L-Glutamyl)-L-amino acid + Cys-Gly. Glutathione + L-Amino acid <=> Cys-Gly + (5-L-Glutamyl)-L-amino acid (R01262, EC 2.3.2.2). Catalysed by gamma-glutamyltranspeptidase / glutathione hydrolase: ggt.
  R-S-Glutathione => R-S-Cysteinylglycine + L-Glutamate. R-S-Glutathione + H2O <=> R-S-Cysteinylglycine + L-Glutamate (R03916, EC 2.3.2.2). Catalysed by gamma-glutamyltranspeptidase / glutathione hydrolase: ggt.
  R-S-Cysteinylglycine => S-Substituted L-cysteine + Glycine. R-S-Cysteinylglycine + H2O <=> S-Substituted L-cysteine + Glycine (R04951, EC 3.4.11.1, 3.4.13.-). Catalysed by leucyl aminopeptidase: LA303_01450; dipeptidase D: LA303_06455, LA303_11690.
  NADP+ => NADPH. Isocitrate + NADP+ <=> 2-Oxoglutarate + CO2 + NADPH + H+ (R00267, EC 1.1.1.42). Catalysed by isocitrate dehydrogenase: LA303_03470.
